# Vesicle trafficking > anterograde trafficking > protein cargo receptor activities > P24 GPI-anchor protein cargo receptor complex

Organism: Manihot esculenta
Source: MapMan bin assignment (MapMan store resource 540)

Vesicle trafficking > anterograde trafficking > protein cargo receptor activities > P24 GPI-anchor protein cargo receptor complex > component p24-beta (5):
LOC110611223 LOC110612376 LOC110602701 LOC110630443 LOC110601576

Vesicle trafficking > anterograde trafficking > protein cargo receptor activities > P24 GPI-anchor protein cargo receptor complex > component p24-delta (7):
- LOC110626133 (transmembrane emp24 domain-containing protein p24delta9)
- LOC110610036 (transmembrane emp24 domain-containing protein p24delta9)
- manes.05g105700
- LOC110608767 (transmembrane emp24 domain-containing protein p24delta5)
- LOC110625107 (transmembrane emp24 domain-containing protein p24delta3)
- LOC110618726 (transmembrane emp24 domain-containing protein p24delta3)
- LOC110605842 (transmembrane emp24 domain-containing protein p24delta5)

Identifier: 22.1.2.1
Parent bin: Vesicle trafficking > anterograde trafficking > protein cargo receptor activities
Child terms with annotated genes: Vesicle trafficking > anterograde trafficking > protein cargo receptor activities > P24 GPI-anchor protein cargo receptor complex > component p24-beta (5); Vesicle trafficking > anterograde trafficking > protein cargo receptor activities > P24 GPI-anchor protein cargo receptor complex > component p24-delta (7)
